Lysine metabolism in Chromobacterium haemolyticum DSM 19808
Subsystem of EMBL GEMs Chromobacterium haemolyticum DSM 19808, a genome-scale metabolic model of Chromobacterium haemolyticum DSM 19808. It holds 8 reactions and 8 genes.
The model file names no subsystems; reactions are grouped by the subsystem or pathway that their identifiers have in BiGG, VMH, KEGG or MetaCyc, so a group may be only a fragment of its pathway.

reaction | equation | compartment | EC | gene rule | PMID
DLYSOXGAT: D Lysine2 oxoglutarate aminotransferase | 2-Oxoglutarate + D-Lysine <-> D-Glutamate + 6-Amino-2-oxohexanoate | cytosol | - | WP_043640141.1 | -
DLYSPYRAT: D Lysinepyruvate aminotransferase | Pyruvate + D-Lysine <-> D-Alanine + 6-Amino-2-oxohexanoate | cytosol | - | WP_043640141.1 | -
LYSMO: Lysine oxygenase | L-Lysine + O2 -> CO2 + H+ + H2O + 5-Aminopentanamide | cytosol | 1.13.12.2 | - | -
APENTAMAH | H2O + 5-Aminopentanamide -> 5-Aminopentanoate + Ammonia | cytosol | 3.5.1.30 | WP_052370426.1 | -
APTNAT: 5-aminopentanoate:2-oxoglutarate aminotransferase | 2-Oxoglutarate + 5-Aminopentanoate <-> L-Glutamate + 5-Oxopentanoate | cytosol | 2.6.1.48 | - | -
OXPTNDH: Glutarate-semialdehyde:NAD+ oxidoreductase | H2O + NAD+ + 5-Oxopentanoate -> 2 H+ + NADH + Glutarate | cytosol | 1.2.1.20 | GYH29_RS03695 or WP_043636261.1 or WP_043638004.1 or WP_043641571.1 | -
GLCOAS: Glutaryl-CoA synthetase | ATP + CoA + Glutarate -> ADP + Phosphate + Glutaryl-CoA | cytosol | 6.2.1.6 | sucD | -
GLUTCOADHc: Glutaryl-CoA dehydrogenase (citosol) | FAD + H+ + Glutaryl-CoA -> Crotonoyl-CoA + CO2 + FADH2 | cytosol | 1.3.99.7 | GYH29_RS02955 | -